Organism: Amycolatopsis panacis. Proteins placed by automatic annotation (unreviewed entries).

Sub-pathway: isopentenyl diphosphate from 1-deoxy-D-xylulose 5-phosphate
Step 1 of 6: 1-deoxy-D-xylulose-5-phosphate reductoisomerase (EC 1.1.1.267). Genes: dxr (D5S19_27705, A0A419HPI5)
  2-C-methyl-D-erythritol 4-phosphate + NADP(+) = 1-deoxy-D-xylulose 5-phosphate + NADPH + H(+) [RHEA:13717]
Step 3 of 6: 4-(cytidine 5'-diphospho)-2-C-methyl-D-erythritol kinase (EC 2.7.1.148). Genes: ispE (D5S19_06695, A0A419I8E9)
  4-CDP-2-C-methyl-D-erythritol + ATP = 4-CDP-2-C-methyl-D-erythritol 2-phosphate + ADP + H(+) [RHEA:18437]
Step 4 of 6: 2-C-methyl-D-erythritol 2,4-cyclodiphosphate synthase (EC 4.6.1.12). Genes: ispF (D5S19_06475, A0A419I974)
  4-CDP-2-C-methyl-D-erythritol 2-phosphate = 2-C-methyl-D-erythritol 2,4-cyclic diphosphate + CMP [RHEA:23864]
Step 5 of 6: (E)-4-hydroxy-3-methylbut-2-enyl-diphosphate synthase (flavodoxin) (EC 1.17.7.3). Genes: ispG (D5S19_27695, A0A419HPH0)
  (2E)-4-hydroxy-3-methylbut-2-enyl diphosphate + oxidized [flavodoxin] + H2O + 2 H(+) = 2-C-methyl-D-erythritol 2,4-cyclic diphosphate + reduced [flavodoxin] [RHEA:43604]
Step 6 of 6: 4-hydroxy-3-methylbut-2-enyl diphosphate reductase (EC 1.17.7.4). Genes: ispH (D5S19_19365, A0A419I1S6), ispH (D5S19_12125, A0A419I5V7)
  isopentenyl diphosphate + 2 oxidized [2Fe-2S]-[ferredoxin] + H2O = (2E)-4-hydroxy-3-methylbut-2-enyl diphosphate + 2 reduced [2Fe-2S]-[ferredoxin] + 2 H(+) [RHEA:24488]
  dimethylallyl diphosphate + 2 oxidized [2Fe-2S]-[ferredoxin] + H2O = (2E)-4-hydroxy-3-methylbut-2-enyl diphosphate + 2 reduced [2Fe-2S]-[ferredoxin] + 2 H(+) [RHEA:24825]

Pathway: isopentenyl diphosphate biosynthesis via DXP pathway (isoprenoid biosynthesis) in Amycolatopsis panacis.
